# Chromatin organisation > nucleosome remodeling > CHD chromatin remodeling activities > CHD3-type chromatin remodeling factor (PKL/PKR)

Organism: Lupinus albus
Source: MapMan bin assignment (PLAZA 5.0)

Genes assigned to this bin (6):
Lalb_Chr12g0209031, Lalb_Chr07g0188451, Lalb_Chr22g0361401, Lalb_Chr23g0268291, Lalb_Chr24g0402041, Lalb_Chr08g0244361

Identifier: 12.4.7.2
Parent bin: Chromatin organisation > nucleosome remodeling > CHD chromatin remodeling activities
